Rat-GEM: Blood group biosynthesis
Organism: Rattus norvegicus
43 reactions and 18 genes.

1. UDP-GlcNAc:betaGal beta-1,3-N-acetylglucosaminyltransferase (LacCer pool) (MAR08275), EC 2.4.1.206
   LacCer pool + UDP-N-acetylglucosamine => H+ + lc3Cer + UDP  (Golgi apparatus)
   Genes: B3gnt5

2. beta-1,3-galactosyltransferase (lc3Cer) (MAR08276), EC 2.4.1.-
   lc3Cer + UDP-galactose => H+ + lc4Cer + UDP  (Golgi apparatus)
   Genes: B3galt5

3. type 1 galactoside alpha-(1,2)-fucosyltransferase (GDP-L-fucose) (MAR08262), EC 2.4.1.69
   GDP-L-fucose + lc4Cer => GDP + H+ + type I H glycolipid  (Golgi apparatus)
   Genes: Fut1 or Fut2

4. type I H glycolipid to G00042 conversion (MAR08263)
   type I H glycolipid + UDP-N-acetyl-D-galactosamine => H+ + type I A glycolipid + UDP  (Golgi apparatus)
   Genes: Abo

5. 3-galactosyl-N-acetylglucosaminide 4-alpha-L-fucosyltransferase (GDP-L-fucose) (MAR08264), EC 2.4.1.65
   GDP-L-fucose + type I A glycolipid => fucacgalfucgalacglcgalgluside heparan sulfate + GDP + H+  (Golgi apparatus)
   Genes: Fut4-ps1

6. type I H glycolipid to type I B glycolipid conversion (MAR08267), EC 2.4.1.40
   type I H glycolipid + UDP-galactose => H+ + type I B glycolipid + UDP  (Golgi apparatus)
   Genes: Abo

7. 3-galactosyl-N-acetylglucosaminide 4-alpha-L-fucosyltransferase (GDP-L-fucose) (MAR08268), EC 2.4.1.65
   GDP-L-fucose + type I B glycolipid => fucgalfucgalacglcgalgluside heparan sulfate + GDP + H+  (Golgi apparatus)
   Genes: Fut4-ps1

8. N-acetyllactosaminide alpha-2,3-sialyltransferase (CMP-N-acetylneuraminate) (MAR08318), EC 2.4.3.6
   CMP-N-acetylneuraminate + lc4Cer => acngalacglcgalgluside heparan sulfate + CMP + H+  (Golgi apparatus)
   Genes: St3gal4 or St3gal3

9. UDP-GlcNAc:betaGal beta-1,3-N-acetylglucosaminyltransferase (lc3Cer) (MAR08277), EC 2.4.1.-
   lc3Cer + UDP-galactose => H+ + lactoneotetraosylceramide + UDP  (Golgi apparatus)
   Genes: B3gnt3

10. UDP-GlcNAc:betaGal beta-1,3-N-acetylglucosaminyltransferase (lactoneotetraosylceramide) (MAR08278), EC 2.4.1.-
   lactoneotetraosylceramide + UDP-N-acetylglucosamine => H+ + nLc5Cer + UDP  (Golgi apparatus)
   Genes: B3gnt2

11. beta-1,4-galactosyltransferase (nLc5Cer) (MAR00081), EC 2.4.1.-
   nLc5Cer + UDP-galactose => H+ + nLc6Cer + UDP  (Golgi apparatus)
   Genes: B4galt1 or B4galt2 or B4galt4 or B4galt3
   Evidence: PMID 10072769

12. type 1 galactoside alpha-(1,2)-fucosyltransferase (GDP-L-fucose) (MAR08291), EC 2.4.1.69
   GDP-L-fucose + nLc6Cer => GDP + H+ + VI2Fuc-nLc6  (Golgi apparatus)
   Genes: Fut1 or Fut2

13. UDP-N-acetyl-D-galactosamine to acgalfucgalacglcgal14acglcgalgluside... conversion (MAR08292), EC 2.4.1.40
   UDP-N-acetyl-D-galactosamine + VI2Fuc-nLc6 => acgalfucgalacglcgal14acglcgalgluside heparan sulfate + H+ + UDP  (Golgi apparatus)
   Genes: Abo

14. UDP-GlcNAc:betaGal beta-1,3-N-acetylglucosaminyltransferase (MAR08293), EC 2.4.1.-
   acgalfucgalacglcgal14acglcgalgluside heparan sulfate + UDP-galactose => galacgalfucgalacglcgal14acglcgalgluside heparan sulfate + H+ + UDP  (Golgi apparatus)
   Genes: B3gnt3

15. type 1 galactoside alpha-(1,2)-fucosyltransferase (MAR08294), EC 2.4.1.69
   galacgalfucgalacglcgal14acglcgalgluside heparan sulfate + GDP-L-fucose => fucgalacgalfucgalacglcgal14acglcgalgluside heparan sulfate + GDP + H+  (Golgi apparatus)
   Genes: Fut1 or Fut2

16. fucgalacgalfucgalacglcgal14acglcgalglusi... to type IIIAb conversion (MAR08295), EC 2.4.1.40
   fucgalacgalfucgalacglcgal14acglcgalgluside heparan sulfate + UDP-N-acetyl-D-galactosamine => H+ + type IIIAb + UDP  (Golgi apparatus)
   Genes: Abo

17. UDP-galactose to galfucgalacglcgal14acglcgalglus... conversion (MAR08298), EC 2.4.1.40
   UDP-galactose + VI2Fuc-nLc6 => G00083 + H+ + UDP  (Golgi apparatus)
   Genes: Abo

18. fucosyltransferase (GDP-L-fucose) (MAR08330), EC 2.4.1.-
   GDP-L-fucose + VI2Fuc-nLc6 => fucfucgalacglcgal14acglcgalgluside heparan sulfate + GDP + H+  (Golgi apparatus)
   Genes: Fut9

19. fucosyltransferase (fucfucgalacglcgal14acglcgalgluside heparan sulfate) (MAR08331), EC 2.4.1.-
   fucfucgalacglcgal14acglcgalgluside heparan sulfate + GDP-L-fucose => fucfucfucgalacglcgal14acglcgalgluside heparan sulfate + GDP + H+  (Golgi apparatus)
   Genes: Fut9

20. UDP-GlcNAc:betaGal beta-1,3-N-acetylglucosaminyltransferase (nLc6Cer) (MAR08305), EC 2.4.1.149
   nLc6Cer + UDP-N-acetylglucosamine => H+ + nLc7Cer + UDP  (Golgi apparatus)
   Genes: B3gnt2

21. UDP-GlcNAc:betaGal beta-1,3-N-acetylglucosaminyltransferase (nLc7Cer) (MAR08306), EC 2.4.1.-
   nLc7Cer + UDP-galactose => H+ + nLc8Cer + UDP  (Golgi apparatus)
   Genes: B3gnt3

22. fucosyltransferase (GDP-L-fucose) (MAR08307), EC 2.4.1.-
   GDP-L-fucose + nLc8Cer => fucgalacglc13galacglcgal14acglcgalgluside heparan sulfate + GDP + H+  (Golgi apparatus)
   Genes: Fut9

23. fucosyltransferase (fucgalacglc13galacglcgal14acglcgalgluside heparan sulfate) (MAR08308), EC 2.4.1.-
   fucgalacglc13galacglcgal14acglcgalgluside heparan sulfate + GDP-L-fucose => fucfucgalacglc13galacglcgal14acglcgalgluside heparan sulfate + GDP + H+  (Golgi apparatus)
   Genes: Fut9

24. fucosyltransferase (MAR08309), EC 2.4.1.-
   fucfucgalacglc13galacglcgal14acglcgalgluside heparan sulfate + GDP-L-fucose => fucfucfucgalacglc13galacglcgal14acglcgalgluside heparan sulfate + GDP + H+  (Golgi apparatus)
   Genes: Fut9

25. glucosaminyl (N-acetyl) transferase 2 (I blood group) (nLc6Cer) (MAR08316), EC 2.4.1.150
   nLc6Cer + UDP-N-acetylglucosamine => G00077 + H+ + UDP  (Golgi apparatus)
   Genes: Gcnt2

26. beta-1,4-galactosyltransferase (G00077) (MAR00082), EC 2.4.1.-
   G00077 + UDP-galactose => H+ + iso-nLc8Cer + UDP  (Golgi apparatus)
   Genes: B4galt1 or B4galt2 or B4galt3 or B4galt4
   Evidence: PMID 9405390, 9792633

27. Galactoside 2-Alpha-L-Fucosyltransferase 1 (MAR01083), EC 2.4.1.69
   2 GDP-L-fucose + iso-nLc8Cer => fucfucgalacglcgalacglcgal14acglcgalgluside heparan sulfate + 2 GDP + 2 H+  (Golgi apparatus)
   Genes: Fut1
   Evidence: PMID 2118655

28. ABO, alpha 1-3-N-acetylgalactosaminyltransferase and alpha 1-3-galactosyltransferase (MAR08302), EC 2.4.1.40
   fucfucgalacglcgalacglcgal14acglcgalgluside heparan sulfate + 2 UDP-galactose => galgalfucfucgalacglcgalacglcgal14acglcgalgluside heparan sulfate + 2 H+ + 2 UDP  (Golgi apparatus)
   Genes: Abo

29. fucosyltransferase (GDP-L-fucose) (MAR08332), EC 2.4.1.-
   GDP-L-fucose + nLc6Cer => GDP + H+ + V3Fuc-nLc6Cer  (Golgi apparatus)
   Genes: Fut9

30. fucosyltransferase (GDP-L-fucose) (MAR08333), EC 2.4.1.-
   GDP-L-fucose + V3Fuc-nLc6Cer => fucfuc132galacglcgal14acglcgalgluside heparan sulfate + GDP + H+  (Golgi apparatus)
   Genes: Fut9

31. fucosyltransferase (GDP-L-fucose) (MAR08334), EC 2.4.1.-
   GDP-L-fucose + nLc6Cer => GDP + H+ + III3Fuc-nLc6Cer  (Golgi apparatus)
   Genes: Fut9

32. ST3 beta-galactoside alpha-2,3-sialyltransferase (CMP-N-acetylneuraminate) (MAR08337), EC 2.4.3.6
   CMP-N-acetylneuraminate + nLc6Cer => CMP + H+ + VI3NeuAc-nLc6Cer  (Golgi apparatus)
   Genes: St3gal6

33. type 1 galactoside alpha-(1,2)-fucosyltransferase (GDP-L-fucose) (MAR08280), EC 2.4.1.69
   GDP-L-fucose + lactoneotetraosylceramide => GDP + H+ + type II H glycolipid  (Golgi apparatus)
   Genes: Fut1 or Fut2

34. type II H glycolipid to galfuc12gal14acglcgalgluside heparan... conversion (MAR08281), EC 2.4.1.40
   type II H glycolipid + UDP-galactose => galfuc12gal14acglcgalgluside heparan sulfate + H+ + UDP  (Golgi apparatus)
   Genes: Abo

35. type II H glycolipid to acgalfuc12gal14acglcgalgluside heparan... conversion (MAR08284), EC 2.4.1.40
   type II H glycolipid + UDP-N-acetyl-D-galactosamine => acgalfuc12gal14acglcgalgluside heparan sulfate + H+ + UDP  (Golgi apparatus)
   Genes: Abo

36. UDP-GlcNAc:betaGal beta-1,3-N-acetylglucosaminyltransferase (MAR08285), EC 2.4.1.-
   acgalfuc12gal14acglcgalgluside heparan sulfate + UDP-galactose => galacgalfuc12gal14acglcgalgluside heparan sulfate + H+ + UDP  (Golgi apparatus)
   Genes: B3gnt3

37. type 1 galactoside alpha-(1,2)-fucosyltransferase (MAR08286), EC 2.4.1.69
   galacgalfuc12gal14acglcgalgluside heparan sulfate + GDP-L-fucose => GDP + H+ + type III H glycolipid  (Golgi apparatus)
   Genes: Fut1 or Fut2

38. G00058 to G00059 conversion (MAR08288), EC 2.4.1.40
   type III H glycolipid + UDP-N-acetyl-D-galactosamine => H+ + type III A glycolipid + UDP  (Golgi apparatus)
   Genes: Abo

39. alpha-(1,3)-fucosyltransferase (type II H glycolipid) (MAR08287), EC 2.4.1.152
   GDP-L-fucose + type II H glycolipid => GDP + H+ + Ley Glycolipid  (Golgi apparatus)
   Genes: Fut9
   Evidence: PMID 10386598

40. fucosyltransferase (GDP-L-fucose) (MAR08322), EC 2.4.1.-
   GDP-L-fucose + lactoneotetraosylceramide => GDP + H+ + lacto-N-fucopentaosyl-III-ceramide  (Golgi apparatus)
   Genes: Fut9

41. ST3 beta-galactoside alpha-2,3-sialyltransferase (CMP-N-acetylneuraminate) (MAR08325), EC 2.4.3.6
   CMP-N-acetylneuraminate + lactoneotetraosylceramide => CMP + H+ + sialyl-3-paragloboside  (Golgi apparatus)
   Genes: St3gal6

42. fucosyltransferase (GDP-L-fucose) (MAR08326), EC 2.4.1.-
   GDP-L-fucose + sialyl-3-paragloboside => GDP + H+ + IV3NeuAc,III3Fuc-nLc4Cer  (Golgi apparatus)
   Genes: Fut9

43. ST8 alpha-N-acetyl-neuraminide alpha-2,8-sialyltransferase (CMP-N-acetylneuraminate) (MAR08327), EC 2.4.99.-
   CMP-N-acetylneuraminate + sialyl-3-paragloboside => 3,8-LD1 + CMP + H+  (Golgi apparatus)
   Genes: St8sia5